Glycerophospholipid metabolism in Silvanigrella aquatica

Class: Membrane lipid metabolism. Proteins placed by automatic annotation (unreviewed entries).

Member: glycerol-3-phosphate dehydrogenase [NAD(P)(+)] (EC 1.1.1.94); glycerol-3-phosphate dehydrogenase (NAD(+)) (EC 1.1.1.8). Genes: gpsA (AXG55_03375, A0A1L4CYK0)
  sn-glycerol 3-phosphate + NAD(+) = dihydroxyacetone phosphate + NADH + H(+) [RHEA:11092]
  sn-glycerol 3-phosphate + NADP(+) = dihydroxyacetone phosphate + NADPH + H(+) [RHEA:11096]
